TCA cycle, glyoxylate bypass in Aquibium microcysteis NIBR3

Genome GCF_014495845.1 (Alphaproteobacteria); 2 of 2 orthologous groups present.

- AceA, Isocitrate lyase (COG2224; EC 4.1.3.1): IAI54_RS11210 (WP_187972417.1, 429 aa)
  D-threo-isocitrate = glyoxylate + succinate
- AceB, Malate synthase (COG2225; EC 2.3.3.9): IAI54_RS23720 (WP_187969520.1, 725 aa)
  glyoxylate + acetyl-CoA + H2O = (S)-malate + CoA + H(+)
